One subsystem of EMBL GEMs Plautia stali symbiont, a genome-scale metabolic model of Plautia stali symbiont: 3 reactions and 3 genes.
The model file names no subsystems; reactions are grouped by the subsystem or pathway that their identifiers have in BiGG, VMH, KEGG or MetaCyc, so a group may be only a fragment of its pathway.

1. Pyruvate carboxylase, EC 6.4.1.1
   ATP + Bicarbonate + Pyruvate → ADP + H+ + Oxaloacetate + Phosphate  (cytosol)
   Genes: WP_022548541.1 or WP_082231736.1

2. Pyruvate dehydrogenase (dihydrolipoamide dehydrogenase) reversible, EC 1.8.1.4
   NAD+ + Dihydrolipoamide → H+ + NADH + Lipoamide  (cytosol)
   Genes: WP_082231765.1

3. Oxoglutarate dehydrogenase (lipoamide), EC 1.2.4.2
   2-Oxoglutarate + H+ + Lipoamide ⇌ CO2 + S Succinyldihydrolipoamide  (cytosol)

Genes: WP_022548541.1, WP_082231736.1, WP_082231765.1

Subsystem: TCA cycle